Pyridoxal 5'-phosphate salvage in Dyella dinghuensis

Class: Cofactor metabolism. Proteins placed by automatic annotation (unreviewed entries).

Sub-pathway: pyridoxal 5'-phosphate from pyridoxine 5'-phosphate
Step 1 of 1: pyridoxal 5'-phosphate synthase (EC 1.4.3.5). Genes: pdxH (EKH79_16080, A0A3S0WMP8)
  pyridoxine 5'-phosphate + O2 = pyridoxal 5'-phosphate + H2O2 [RHEA:15149]
  pyridoxamine 5'-phosphate + O2 + H2O = pyridoxal 5'-phosphate + H2O2 + NH4(+) [RHEA:15817]
